EMBL GEMs Aquimixticola soesokkakensis CECT 8620: Vitamins and Cofactor Biosynthesis
Organism: Aquimixticola soesokkakensis CECT 8620
6 reactions and 4 genes.
The model file names no subsystems; reactions are grouped by the subsystem or pathway that their identifiers have in BiGG, VMH, KEGG or MetaCyc, so a group may be only a fragment of its pathway.

- CoA + H2O → 2 H+ + Pantetheine 4'-phosphate + Adenosine 3',5'-bisphosphate in the cytosol. Acyl Carrier Protein Synthase (EC 3.6.1.-), encoded by WP_085834855.1.
- 2 S-Adenosyl-L-methionine + Coproporphyrinogen III + 2 NADPH + 2 Ferredoxin (oxidized form 4:2) → 2 CO2 + 2 5'-Deoxyadenosine + 2 H+ + 2 L-Methionine + 2 NADP+ + Protoporphyrinogen IX + 2 Ferredoxin (reduced form 4:2) in the cytosol. Oxygen Independent coproporphyrinogen-III oxidase, encoded by WP_085834867.1.
- 4-Amino-5-hydroxymethyl-2-methylpyrimidine + CTP → 4-Amino-2-methyl-5-phosphomethylpyrimidine + CDP + H+ in the cytosol. Hydroxymethylpyrimidine kinase (CTP), encoded by WP_085837749.1.
- 4-Amino-5-hydroxymethyl-2-methylpyrimidine + UTP → 4-Amino-2-methyl-5-phosphomethylpyrimidine + H+ + UDP in the cytosol. Hydroxymethylpyrimidine kinase (UTP), encoded by WP_085837749.1.
- 4-Amino-5-hydroxymethyl-2-methylpyrimidine + GTP → 4-Amino-2-methyl-5-phosphomethylpyrimidine + GDP + H+ in the cytosol. Hydroxymethylpyrimidine kinase (GTP), encoded by WP_085837749.1.
- D-4'-Phosphopantothenate + CTP + L-Cysteine → N-((R)-4-Phosphopantothenoyl)-L-cysteine + CDP + H+ + Phosphate in the cytosol. Phosphopantothenate-cysteine ligase (EC 6.3.2.5), encoded by WP_085837049.1.

Genes: WP_085834855.1, WP_085834867.1, WP_085837749.1, WP_085837049.1